Phytohormone action > strigolactone > biosynthesis > oxidoreductase (LBO)
Glycine max, MapMan bin assignment (MapMan store resource 533)

Identifier: 11.9.1.5
Parent bin: Phytohormone action > strigolactone > biosynthesis

Genes assigned to this bin (3):
- LOC100820290 (protein SRG1)
- LOC100785152 (protein SRG1)
- LOC100790167 (protein SRG1)
